UDP-alpha-D-glucuronate biosynthesis in Zea mays

Class: Nucleotide-sugar biosynthesis. Proteins placed by automatic annotation (unreviewed entries).

Sub-pathway: UDP-alpha-D-glucuronate from UDP-alpha-D-glucose
Step 1 of 1: UDP-glucose 6-dehydrogenase (EC 1.1.1.22). Genes: B6T9P0, B6TBY8, B6U5L3, B7ZYP5, B7ZYX8
  UDP-alpha-D-glucose + 2 NAD(+) + H2O = UDP-alpha-D-glucuronate + 2 NADH + 3 H(+) [RHEA:23596]

Not placed at a step:
Other members. Genes: LOC100285497 (A0A804M0J6), LOC100279549 (A0A804M498), LOC100282847 (A0A804P7X7)
